One subsystem of EMBL GEMs Hyphomonas johnsonii MHS 2, a genome-scale metabolic model of Hyphomonas johnsonii MHS 2: 6 reactions and 9 genes.
The model file names no subsystems; reactions are grouped by the subsystem or pathway that their identifiers have in BiGG, VMH, KEGG or MetaCyc, so a group may be only a fragment of its pathway.

reaction | equation | compartment | EC | gene rule | PMID
Alanine racemase | L-Alanine <=> D-Alanine | cytosol | 5.1.1.1 | WP_051617872.1 | -
L-alanine transaminase | 2-Oxoglutarate + L-Alanine <=> L-Glutamate + Pyruvate | cytosol | 2.6.1.2 | WP_035613573.1 | -
Aspartate transaminase | 2-Oxoglutarate + L-Aspartate <=> L-Glutamate + Oxaloacetate | cytosol | 2.6.1.1 | WP_035615858.1 or WP_035617440.1 or WP_035618263.1 | -
L-asparaginase | L-Asparagine + H2O => L-Aspartate + Ammonium | cytosol | 3.5.1.38 | WP_035616564.1 or WP_035616904.1 | -
Asparagine synthase (glutamine-hydrolysing) | L-Aspartate + ATP + L-Glutamine + H2O => AMP + L-Asparagine + L-Glutamate + H+ + Diphosphate | cytosol | 6.3.5.4 | WP_035614946.1 | -
L-aspartate oxidase | L-Aspartate + H2O + O2 => Hydrogen peroxide + Ammonium + Oxaloacetate | cytosol | 1.4.3.2 | WP_084142003.1 | -

Genes: WP_051617872.1, WP_035613573.1, WP_035616564.1, WP_035616904.1, WP_035614946.1, WP_084142003.1, WP_035615858.1, WP_035617440.1, WP_035618263.1

Subsystem: Alanine and Aspartate Metabolism